# Glutathione metabolism - Neisseria zalophi
KEGG pathway nzl00480
Organism: Neisseria zalophi (Prokaryotes > Bacteria > Betaproteobacteria > Neisseria)
The steps and any description are KEGG's general ones. This genome's genes are matched to them by orthology.
Only part of this genome's gene assignments is listed here.
Class: Metabolism > Metabolism of other amino acids

## Glutathione biosynthesis, glutamate => glutathione (module M00118, complete in this genome)
(1) L-Glutamate => gamma-L-Glutamyl-L-cysteine. ATP + L-Glutamate + L-Cysteine <=> ADP + Orthophosphate + gamma-L-Glutamyl-L-cysteine (R00894, EC 6.3.2.2). Catalysed by glutamate---cysteine ligase: gshA (D0T92_08700).
(2) gamma-L-Glutamyl-L-cysteine => Glutathione. ATP + gamma-L-Glutamyl-L-cysteine + Glycine <=> ADP + Orthophosphate + Glutathione (R00497, EC 6.3.2.3). Catalysed by glutathione synthase: gshB (D0T92_04945).

## Further reactions
- Glutathione => Glutathione disulfide. Hydrogen peroxide + 2 Glutathione <=> Glutathione disulfide + 2 H2O (R00274, EC 1.11.1.9). Catalysed by glutathione peroxidase: D0T92_04555.
- Glutathione => Cys-Gly + L-Glutamate. Glutathione + H2O <=> Cys-Gly + L-Glutamate (R00494, EC 3.4.19.13). Catalysed by gamma-glutamyltranspeptidase / glutathione hydrolase: ggt (D0T92_01260).
- Cys-Gly => Glycine + L-Cysteine. Cys-Gly + H2O <=> L-Cysteine + Glycine (R00899, EC 3.4.11.1, 3.4.11.2). Catalysed by leucyl aminopeptidase: D0T92_10000; aminopeptidase N: pepN (D0T92_11030).
- Glutathione + L-Amino acid => (5-L-Glutamyl)-L-amino acid + Cys-Gly. Glutathione + L-Amino acid <=> Cys-Gly + (5-L-Glutamyl)-L-amino acid (R01262, EC 2.3.2.2). Catalysed by gamma-glutamyltranspeptidase / glutathione hydrolase: ggt.
- RX + Glutathione => R-S-Glutathione. RX + Glutathione <=> Halide + R-S-Glutathione (R03522, EC 2.5.1.18). Catalysed by glutathione S-transferase: D0T92_00480, D0T92_03060, D0T92_04715, D0T92_08560, D0T92_08640.
- R-S-Glutathione => R-S-Cysteinylglycine + L-Glutamate. R-S-Glutathione + H2O <=> R-S-Cysteinylglycine + L-Glutamate (R03916, EC 2.3.2.2). Catalysed by gamma-glutamyltranspeptidase / glutathione hydrolase: ggt.
- R-S-Cysteinylglycine => S-Substituted L-cysteine + Glycine. R-S-Cysteinylglycine + H2O <=> S-Substituted L-cysteine + Glycine (R04951, EC 3.4.11.1, 3.4.11.2). Catalysed by leucyl aminopeptidase: D0T92_10000; aminopeptidase N: pepN.
- Glutathione => Glutathione disulfide. 2 Glutathione + ROOH <=> Glutathione disulfide + H2O + ROH (R12578, EC 1.11.1.27). Catalysed by glutathione-dependent peroxiredoxin: D0T92_10280.
- NADP+ => NADPH. Isocitrate + NADP+ <=> 2-Oxoglutarate + CO2 + NADPH + H+ (R00267, EC 1.1.1.42). Catalysed by isocitrate dehydrogenase: D0T92_08345.
- NADP+ => NADPH. 6-Phospho-D-gluconate + NADP+ <=> D-Ribulose 5-phosphate + CO2 + NADPH + H+ (R01528, EC 1.1.1.44). Catalysed by 6-phosphogluconate dehydrogenase: gnd (D0T92_01255).
- NADP+ => NADPH. beta-D-Glucose 6-phosphate + NADP+ <=> D-Glucono-1,5-lactone 6-phosphate + NADPH + H+ (R02736, EC 1.1.1.363, 1.1.1.49). Catalysed by glucose-6-phosphate 1-dehydrogenase: zwf (D0T92_08320).
- L-Ornithine => Putrescine. L-Ornithine <=> Putrescine + CO2 (R00670, EC 4.1.1.17). Catalysed by ornithine decarboxylase: D0T92_07090.
- Putrescine => Spermidine. S-Adenosylmethioninamine + Putrescine <=> 5'-Methylthioadenosine + Spermidine (R01920, EC 2.5.1.16). Catalysed by spermidine synthase: D0T92_06570.
- Cadaverine => Aminopropylcadaverine. S-Adenosylmethioninamine + Cadaverine <=> 5'-Methylthioadenosine + Aminopropylcadaverine (R08359, EC 2.5.1.16). Catalysed by spermidine synthase: D0T92_06570.

## Modules complete in this genome
- Glutathione biosynthesis, glutamate => glutathione (M00118)
